L-leucine biosynthesis in Roseospira goensis

Class: Amino-acid biosynthesis. Proteins placed by automatic annotation (unreviewed entries).

Sub-pathway: L-leucine from 3-methyl-2-oxobutanoate
Step 1 of 4: 2-isopropylmalate synthase (EC 2.3.3.13). Genes: leuA (GGD88_003368, A0A7W6S2C2)
  3-methyl-2-oxobutanoate + acetyl-CoA + H2O = (2S)-2-isopropylmalate + CoA + H(+) [RHEA:21524]
Step 2 of 4: 3-isopropylmalate dehydratase (EC 4.2.1.33). Genes: leuD (GGD88_000919, A0A7W6RXY2), GGD88_003659 (A0A7W6S2X0), GGD88_003660 (A0A7W6S300), leuC (GGD88_001882, A0A7W6WKJ2)
  (2R,3S)-3-isopropylmalate = (2S)-2-isopropylmalate [RHEA:32287]
Step 3 of 4: 3-isopropylmalate dehydrogenase (EC 1.1.1.85). Genes: leuB (GGD88_001914, A0A7W6WL99)
  (2R,3S)-3-isopropylmalate + NAD(+) = 4-methyl-2-oxopentanoate + CO2 + NADH [RHEA:32271]
Step 4 of 4: branched-chain-amino-acid transaminase (EC 2.6.1.42). Genes: ilvE (GGD88_000658, A0A7W6RXA1)
  L-isoleucine + 2-oxoglutarate = (S)-3-methyl-2-oxopentanoate + L-glutamate [RHEA:24801]
  L-valine + 2-oxoglutarate = 3-methyl-2-oxobutanoate + L-glutamate [RHEA:24813]
  L-leucine + 2-oxoglutarate = 4-methyl-2-oxopentanoate + L-glutamate [RHEA:18321]
